One subsystem of AGORA2 Streptococcus uberis 0140J, a genome-scale metabolic model of Streptococcus uberis 0140J, version 2.01: 113 reactions and 8 genes.

reaction | equation | compartment | EC | gene rule | PMID
10-methyl-undecanoyl-ACPmalonyl-[acyl-carrier-protein] C-acyltransferase (decarboxylating) | 10-methyl-undecanoyl-ACP + H+ + Malonyl-[acyl-carrier protein] -> 12-methyl-3-oxo-tridecanoyl-ACP + acyl carrier protein + CO2 | cytosol | 2.3.1.41 | g.405.peg.826 and g.405.peg.285 | -
12-methyl-3-oxo-tridecanoyl-ACPNADP+ oxidoreductase | 12-methyl-3-oxo-tridecanoyl-ACP + H+ + NADPH <-> 12-methyl-3-hydroxy-tridecanoyl-ACP + NADP+ | cytosol | 1.1.1.100 | g.405.peg.65 or g.405.peg.1716 | -
12-methyl-tridecanoyl-ACPmalonyl-[acyl-carrier-protein] C-acyltransferase (decarboxylating) | 12-methyl-tridecanoyl-ACP + H+ + Malonyl-[acyl-carrier protein] -> 14-methyl-3-oxo-pentadecanoyl-ACP + acyl carrier protein + CO2 | cytosol | 2.3.1.41 | g.405.peg.285 and g.405.peg.826 | -
14-methyl-3-oxo-pentadecanoyl-ACPNADP+ oxidoreductase | 14-methyl-3-oxo-pentadecanoyl-ACP + H+ + NADPH <-> 14-methyl-3-hydroxy-pentadecanoyl-ACP + NADP+ | cytosol | 1.1.1.100 | g.405.peg.65 or g.405.peg.1716 | -
2-methylpropionyl-ACPmalonyl-[acyl-carrier-protein] C-acyltransferase (decarboxylating) | 2-methylpropionyl-ACP,isobutyryl-ACP + H+ + Malonyl-[acyl-carrier protein] -> 4-methyl-3-oxo-pentanoyl-ACP + acyl carrier protein + CO2 | cytosol | 2.3.1.41 | g.405.peg.285 and g.405.peg.826 | -
4-methyl-3-oxo-pentanoyl-ACPNADP+ oxidoreductase | 4-methyl-3-oxo-pentanoyl-ACP + H+ + NADPH <-> 4-methyl-3-hydroxy-pentanoyl-ACP + NADP+ | cytosol | 1.1.1.100 | g.405.peg.65 or g.405.peg.1716 | -
3-methylbutanoyl-ACPmalonyl-[acyl-carrier-protein] C-acyltransferase (decarboxylating) | 3-methylbutanoyl-ACP,isovaleryl-ACP + H+ + Malonyl-[acyl-carrier protein] -> 5-methyl-3-oxo-hexanoyl-ACP + acyl carrier protein + CO2 | cytosol | 2.3.1.41 | g.405.peg.826 and g.405.peg.285 | -
5-methyl-3-oxo-hexanoyl-ACPNADP+ oxidoreductase | 5-methyl-3-oxo-hexanoyl-ACP + H+ + NADPH <-> 5-methyl-3-hydroxy-hexanoyl-ACP + NADP+ | cytosol | 1.1.1.100 | g.405.peg.1716 or g.405.peg.65 | -
5-methyl-3-hydroxy-hexanoyl-ACP hydro-lyase | 5-methyl-3-hydroxy-hexanoyl-ACP -> 5-methyl-trans-hex-2-enoyl-ACP + H2O | cytosol | 4.2.1.59 | - | -
5-methyl-trans-hex-2-enoyl-ACPNAD+ oxidoreductase (A-specific) | 5-methyl-trans-hex-2-enoyl-ACP + H+ + NADH -> 5-methyl-hexanoyl-ACP + NAD+ | cytosol | 1.3.1.9 | - | -
5-methyl-hexanoyl-ACPmalonyl-[acyl-carrier-protein] C-acyltransferase (decarboxylating) | 5-methyl-hexanoyl-ACP + H+ + Malonyl-[acyl-carrier protein] -> 7-methyl-3-oxo-octanoyl-ACP + acyl carrier protein + CO2 | cytosol | 2.3.1.41 | g.405.peg.285 and g.405.peg.826 | -
7-methyl-3-oxo-octanoyl-ACPNADP+ oxidoreductase | 7-methyl-3-oxo-octanoyl-ACP + H+ + NADPH <-> 7-methyl-3-hydroxy-octanoyl-ACP + NADP+ | cytosol | 1.1.1.100 | g.405.peg.65 or g.405.peg.1716 | -
7-methyl-3-hydroxy-octanoyl-ACP hydro-lyase | 7-methyl-3-hydroxy-octanoyl-ACP -> 7-methyl-trans-oct-2-enoyl-ACP + H2O | cytosol | 4.2.1.59 | - | -
7-methyl-trans-oct-2-enoyl-ACPNAD+ oxidoreductase (A-specific) | 7-methyl-trans-oct-2-enoyl-ACP + H+ + NADH -> 7-methyl-octanoyl-ACP + NAD+ | cytosol | 1.3.1.9 | - | -
7-methyl-octanoyl-ACPmalonyl-[acyl-carrier-protein] C-acyltransferase (decarboxylating) | 7-methyl-octanoyl-ACP + H+ + Malonyl-[acyl-carrier protein] -> 9-methyl-3-oxo-decanoyl-ACP + acyl carrier protein + CO2 | cytosol | 2.3.1.41 | g.405.peg.285 and g.405.peg.826 | -
9-methyl-3-oxo-decanoyl-ACPNADP+ oxidoreductase | 9-methyl-3-oxo-decanoyl-ACP + H+ + NADPH <-> 9-methyl-3-hydroxy-decanoyl-ACP + NADP+ | cytosol | 1.1.1.100 | g.405.peg.1716 or g.405.peg.65 | -
9-methyl-3-hydroxy-decanoyl-ACP hydro-lyase | 9-methyl-3-hydroxy-decanoyl-ACP -> 9-methyl-trans-dec-2-enoyl-ACP + H2O | cytosol | 4.2.1.59 | - | -
9-methyl-trans-dec-2-enoyl-ACPNAD+ oxidoreductase (A-specific) | 9-methyl-trans-dec-2-enoyl-ACP + H+ + NADH -> 9-methyl-decanoyl-ACP + NAD+ | cytosol | 1.3.1.9 | - | -
9-methyl-decanoyl-ACPmalonyl-[acyl-carrier-protein] C-acyltransferase (decarboxylating) | 9-methyl-decanoyl-ACP + H+ + Malonyl-[acyl-carrier protein] -> 11-methyl-3-oxo-dodecanoyl-ACP + acyl carrier protein + CO2 | cytosol | 2.3.1.41 | g.405.peg.826 and g.405.peg.285 | -
11-methyl-3-oxo-dodecanoyl-ACPNADP+ oxidoreductase | 11-methyl-3-oxo-dodecanoyl-ACP + H+ + NADPH <-> 11-methyl-3-hydroxy-dodecanoyl-ACP + NADP+ | cytosol | 1.1.1.100 | g.405.peg.65 or g.405.peg.1716 | -
11-methyl-3-hydroxy-dodecanoyl-ACP hydro-lyase | 11-methyl-3-hydroxy-dodecanoyl-ACP -> 11-methyl-trans-dodec-2-enoyl-ACP + H2O | cytosol | 4.2.1.59 | - | -
11-methyl-trans-dodec-2-enoyl-ACPNAD+ oxidoreductase (A-specific) | 11-methyl-trans-dodec-2-enoyl-ACP + H+ + NADH -> 11-methyl-dodecanoyl-ACP + NAD+ | cytosol | 1.3.1.9 | - | -
11-methyl-dodecanoyl-ACPmalonyl-[acyl-carrier-protein] C-acyltransferase (decarboxylating) | 11-methyl-dodecanoyl-ACP + H+ + Malonyl-[acyl-carrier protein] -> 13-methyl-3-oxo-tetra-decanoyl-ACP + acyl carrier protein + CO2 | cytosol | 2.3.1.41 | g.405.peg.826 and g.405.peg.285 | -
13-methyl-3-oxo-tetra-decanoyl-ACPNADP+ oxidoreductase | 13-methyl-3-oxo-tetra-decanoyl-ACP + H+ + NADPH <-> 13-methyl-3-hydroxy-tetra-decanoyl-ACP + NADP+ | cytosol | 1.1.1.100 | g.405.peg.65 or g.405.peg.1716 | -
13-methyl-3-hydroxy-tetra-decanoyl-ACP hydro-lyase | 13-methyl-3-hydroxy-tetra-decanoyl-ACP -> 13-methyl-trans-tetra-dec-2-enoyl-ACP + H2O | cytosol | 4.2.1.59 | - | -
13-methyl-trans-tetra-dec-2-enoyl-ACPNAD+ oxidoreductase (A-specific) | 13-methyl-trans-tetra-dec-2-enoyl-ACP + H+ + NADH -> 13-methyl-tetra-decanoyl-ACP + NAD+ | cytosol | 1.3.1.9 | - | -
13-methyl-tetra-decanoyl-ACPmalonyl-[acyl-carrier-protein] C-acyltransferase (decarboxylating) | 13-methyl-tetra-decanoyl-ACP + H+ + Malonyl-[acyl-carrier protein] -> 15-methyl-3-oxo-hexa-decanoyl-ACP + acyl carrier protein + CO2 | cytosol | 2.3.1.41 | g.405.peg.826 and g.405.peg.285 | -
15-methyl-3-oxo-hexa-decanoyl-ACPNADP+ oxidoreductase | 15-methyl-3-oxo-hexa-decanoyl-ACP + H+ + NADPH <-> 15-methyl-3-hydroxy-hexa-decanoyl-ACP + NADP+ | cytosol | 1.1.1.100 | g.405.peg.65 or g.405.peg.1716 | -
15-methyl-3-hydroxy-hexa-decanoyl-ACP hydro-lyase | 15-methyl-3-hydroxy-hexa-decanoyl-ACP -> 15-methyl-trans-hexa-dec-2-enoyl-ACP + H2O | cytosol | 4.2.1.59 | - | -
15-methyl-trans-hexa-dec-2-enoyl-ACPNAD+ oxidoreductase (A-specific) | 15-methyl-trans-hexa-dec-2-enoyl-ACP + H+ + NADH -> 15-methyl-hexa-decanoyl-ACP + NAD+ | cytosol | 1.3.1.9 | - | -
4-methyl-3-oxo-hexanoyl-ACPmalonyl-[acyl-carrier-protein] C-acyltransferase (decarboxylating) | 2-methylbutanoyl-ACP,2-methylbutyryl-ACP + H+ + Malonyl-[acyl-carrier protein] -> 4-methyl-3-oxo-hexanoyl-ACP + acyl carrier protein + CO2 | cytosol | 2.3.1.41 | g.405.peg.826 and g.405.peg.285 | -
4-methyl-3-oxo-hexanoyl-ACPNADP+ oxidoreductase | 4-methyl-3-oxo-hexanoyl-ACP + H+ + NADPH <-> 4-methyl-3-hydroxy-hexanoyl-ACP + NADP+ | cytosol | 1.1.1.100 | g.405.peg.1716 or g.405.peg.65 | -
4-methyl-3-hydroxy-hexanoyl-ACP hydro-lyase | 4-methyl-3-hydroxy-hexanoyl-ACP -> 4-methyl-trans-hex-2-enoyl-ACP + H2O | cytosol | 4.2.1.59 | - | -
4-methyl-trans-hex-2-enoyl-ACPNAD+ oxidoreductase (A-specific) | 4-methyl-trans-hex-2-enoyl-ACP + H+ + NADH -> 4-methyl-hexanoyl-ACP + NAD+ | cytosol | 1.3.1.9 | - | -
4-methyl-hexanoyl-ACPmalonyl-[acyl-carrier-protein] C-acyltransferase (decarboxylating) | 4-methyl-hexanoyl-ACP + H+ + Malonyl-[acyl-carrier protein] -> 6-methyl-3-oxo-octanoyl-ACP + acyl carrier protein + CO2 | cytosol | 2.3.1.41 | g.405.peg.826 and g.405.peg.285 | -
6-methyl-3-oxo-octanoyl-ACPNADP+ oxidoreductase | 6-methyl-3-oxo-octanoyl-ACP + H+ + NADPH <-> 6-methyl-3-hydroxy-octanoyl-ACP + NADP+ | cytosol | 1.1.1.100 | g.405.peg.65 or g.405.peg.1716 | -
6-methyl-3-hydroxy-octanoyl-ACP hydro-lyase | 6-methyl-3-hydroxy-octanoyl-ACP -> 6-methyl-trans-oct-2-enoyl-ACP + H2O | cytosol | 4.2.1.59 | - | -
6-methyl-trans-oct-2-enoyl-ACPNAD+ oxidoreductase (A-specific) | 6-methyl-trans-oct-2-enoyl-ACP + H+ + NADH -> 6-methyl-octanoyl-ACP + NAD+ | cytosol | 1.3.1.9 | - | -
6-methyl-octanoyl-ACPmalonyl-[acyl-carrier-protein] C-acyltransferase (decarboxylating) | 6-methyl-octanoyl-ACP + H+ + Malonyl-[acyl-carrier protein] -> 8-methyl-3-oxo-decanoyl-ACP + acyl carrier protein + CO2 | cytosol | 2.3.1.41 | g.405.peg.826 and g.405.peg.285 | -
8-methyl-3-oxo-decanoyl-ACPNADP+ oxidoreductase | 8-methyl-3-oxo-decanoyl-ACP + H+ + NADPH <-> 8-methyl-3-hydroxy-decanoyl-ACP + NADP+ | cytosol | 1.1.1.100 | g.405.peg.65 or g.405.peg.1716 | -
8-methyl-3-hydroxy-decanoyl-ACP hydro-lyase | 8-methyl-3-hydroxy-decanoyl-ACP -> 8-methyl-trans-dec-2-enoyl-ACP + H2O | cytosol | 4.2.1.59 | - | -
8-methyl-trans-dec-2-enoyl-ACPNAD+ oxidoreductase (A-specific) | 8-methyl-trans-dec-2-enoyl-ACP + H+ + NADH -> 8-methyl-decanoyl-ACP + NAD+ | cytosol | 1.3.1.9 | - | -
8-methyl-decanoyl-ACPmalonyl-[acyl-carrier-protein] C-acyltransferase (decarboxylating) | 8-methyl-decanoyl-ACP + H+ + Malonyl-[acyl-carrier protein] -> 10-methyl-3-oxo-dodecanoyl-ACP + acyl carrier protein + CO2 | cytosol | 2.3.1.41 | g.405.peg.285 and g.405.peg.826 | -
10-methyl-3-oxo-dodecanoyl-ACPNADP+ oxidoreductase | 10-methyl-3-oxo-dodecanoyl-ACP + H+ + NADPH <-> 10-methyl-3-hydroxy-dodecanoyl-ACP + NADP+ | cytosol | 1.1.1.100 | g.405.peg.1716 or g.405.peg.65 | -
10-methyl-3-hydroxy-dodecanoyl-ACP hydro-lyase | 10-methyl-3-hydroxy-dodecanoyl-ACP -> 10-methyl-trans-dodec-2-enoyl-ACP + H2O | cytosol | 4.2.1.59 | - | -
10-methyl-trans-dodec-2-enoyl-ACPNAD+ oxidoreductase (A-specific) | 10-methyl-trans-dodec-2-enoyl-ACP + H+ + NADH -> 10-methyl-dodecanoyl-ACP + NAD+ | cytosol | 1.3.1.9 | - | -
10-methyl-dodecanoyl-ACPmalonyl-[acyl-carrier-protein] C-acyltransferase (decarboxylating) | 10-methyl-dodecanoyl-ACP + H+ + Malonyl-[acyl-carrier protein] -> 12-methyl-3-oxo-tetra-decanoyl-ACP + acyl carrier protein + CO2 | cytosol | 2.3.1.41 | g.405.peg.826 and g.405.peg.285 | -
12-methyl-3-oxo-tetra-decanoyl-ACPNADP+ oxidoreductase | 12-methyl-3-oxo-tetra-decanoyl-ACP + H+ + NADPH <-> 12-methyl-3-hydroxy-tetra-decanoyl-ACP + NADP+ | cytosol | 1.1.1.100 | g.405.peg.65 or g.405.peg.1716 | -
12-methyl-3-hydroxy-tetra-decanoyl-ACP hydro-lyase | 12-methyl-3-hydroxy-tetra-decanoyl-ACP -> 12-methyl-trans-tetra-dec-2-enoyl-ACP + H2O | cytosol | 4.2.1.59 | - | -
12-methyl-trans-tetra-dec-2-enoyl-ACPNAD+ oxidoreductase (A-specific) | 12-methyl-trans-tetra-dec-2-enoyl-ACP + H+ + NADH -> 12-methyl-tetra-decanoyl-ACP + NAD+ | cytosol | 1.3.1.9 | - | -
12-methyl-tetra-decanoyl-ACPmalonyl-[acyl-carrier-protein] C-acyltransferase (decarboxylating) | 12-methyl-tetra-decanoyl-ACP + H+ + Malonyl-[acyl-carrier protein] -> 14-methyl-3-oxo-hexa-decanoyl-ACP + acyl carrier protein + CO2 | cytosol | 2.3.1.41 | g.405.peg.285 and g.405.peg.826 | -
14-methyl-3-oxo-hexa-decanoyl-ACPNADP+ oxidoreductase | 14-methyl-3-oxo-hexa-decanoyl-ACP + H+ + NADPH <-> 14-methyl-3-hydroxy-hexa-decanoyl-ACP + NADP+ | cytosol | 1.1.1.100 | g.405.peg.1716 or g.405.peg.65 | -
14-methyl-3-hydroxy-hexa-decanoyl-ACP hydro-lyase | 14-methyl-3-hydroxy-hexa-decanoyl-ACP -> 14-methyl-trans-hexa-dec-2-enoyl-ACP + H2O | cytosol | 4.2.1.59 | - | -
14-methyl-trans-hexa-dec-2-enoyl-ACPNAD+ oxidoreductase (A-specific) | 14-methyl-trans-hexa-dec-2-enoyl-ACP + H+ + NADH -> 14-methyl-hexa-decanoyl-ACP + NAD+ | cytosol | 1.3.1.9 | - | -
4-methyl-pentanoyl-ACPmalonyl-[acyl-carrier-protein] C-acyltransferase (decarboxylating) | 4-methyl-pentanoyl-ACP + H+ + Malonyl-[acyl-carrier protein] -> 6-methyl-3-oxo-heptanoyl-ACP + acyl carrier protein + CO2 | cytosol | 2.3.1.41 | g.405.peg.826 and g.405.peg.285 | -
6-methyl-3-oxo-heptanoyl-ACPNADP+ oxidoreductase | 6-methyl-3-oxo-heptanoyl-ACP + H+ + NADPH <-> 6-methyl-3-hydroxy-heptanoyl-ACP + NADP+ | cytosol | 1.1.1.100 | g.405.peg.65 or g.405.peg.1716 | -
6-methyl-heptanoyl-ACPmalonyl-[acyl-carrier-protein] C-acyltransferase (decarboxylating) | 6-methyl-heptanoyl-ACP + H+ + Malonyl-[acyl-carrier protein] -> 8-methyl-3-oxo-nonanoyl-ACP + acyl carrier protein + CO2 | cytosol | 2.3.1.41 | g.405.peg.826 and g.405.peg.285 | -
8-methyl-3-oxo-nonanoyl-ACPNADP+ oxidoreductase | 8-methyl-3-oxo-nonanoyl-ACP + H+ + NADPH <-> 8-methyl-3-hydroxy-nonanoyl-ACP + NADP+ | cytosol | 1.1.1.100 | g.405.peg.65 or g.405.peg.1716 | -
8-methyl-nonanoyl-ACPmalonyl-[acyl-carrier-protein] C-acyltransferase (decarboxylating) | 8-methyl-nonanoyl-ACP + H+ + Malonyl-[acyl-carrier protein] -> 10-methyl-3-oxo-undecanoyl-ACP + acyl carrier protein + CO2 | cytosol | 2.3.1.41 | g.405.peg.285 and g.405.peg.826 | -
10-methyl-3-oxo-undecanoyl-ACPNADP+ oxidoreductase | 10-methyl-3-oxo-undecanoyl-ACP + H+ + NADPH <-> 10-methyl-3-hydroxy-undecanoyl-ACP + NADP+ | cytosol | 1.1.1.100 | g.405.peg.65 or g.405.peg.1716 | -
enoyl-[acyl-carrier-protein] reductase (NADH) (n-C12:1) | H+ + NADH + trans-3-cis-5-dodecenoyl-[acyl-carrier protein] -> cis-dodec-5-enoyl-[acyl-carrier protein] (n-C12:1) + NAD+ | cytosol | 1.3.1.9 | - | -
fatty-acid--CoA ligase (tetradecanoate) | ATP + CoA + tetradecanoate (n-C14:0) <-> AMP + Diphosphate + Tetradecanoyl-CoA (n-C14:0CoA) | cytosol | - | g.405.peg.158 | -
C160 Fatty Acid Activation | ATP + CoA + Hexadecanoate (n-C16:0) -> AMP + Palmitoyl-CoA (n-C16:0CoA) + Diphosphate | cytosol | 6.2.1.3 | g.405.peg.158 | -
Fatty-Acid- Coenzyme A Ligase (Hexadecenoate) | ATP + CoA + Hexadecenoate (n-C16:1) <-> AMP + Hexadecenoyl-CoA (n-C16:1CoA) + Diphosphate | cytosol | - | g.405.peg.158 | -
C180 Fatty Acid Activation | ATP + CoA + octadecanoate (n-C18:0) -> AMP + Diphosphate + Stearoyl-CoA (n-C18:0CoA) | cytosol | 6.2.1.3 | g.405.peg.158 | -
C181 Fatty Acid Activation | ATP + CoA + octadecenoate (n-C18:1) -> AMP + Octadecenoyl-CoA (n-C18:1CoA) + Diphosphate | cytosol | 6.2.1.3 | g.405.peg.158 | -
fatty-acid--CoA ligase (ANTEISO15) | ATP + CoA + Fatty acid (Anteiso-C15:0) <-> fa4coa,Anteiso-C15:0 CoA Anteisopentadecanoyl-CoA + AMP + Diphosphate | cytosol | 6.2.1.3 | g.405.peg.158 | -
fatty-acid--CoA ligase (ANTEISO17) | ATP + CoA + Fatty acid (Anteiso-C17:0) <-> fa12coa,Anteiso-C17:0 CoA Anteisoheptadecanoyl-CoA + AMP + Diphosphate | cytosol | 6.2.1.3 | g.405.peg.158 | -
fatty-acid--CoA ligase (ISO14) | ATP + CoA + Fatty acid (Iso-C14:0) <-> AMP + fa1coa,Iso-C14:0 CoA Isotetradecanoyl-CoA + Diphosphate | cytosol | 6.2.1.3 | g.405.peg.158 | -
fatty-acid--CoA ligase (ISO15) | ATP + CoA + Fatty acid (Iso-C15:0) <-> AMP + fa3coa,Iso-C15:0 CoA Isopentadecanoyl-CoA + Diphosphate | cytosol | 6.2.1.3 | g.405.peg.158 | -
fatty-acid--CoA ligase (ISO16) | ATP + CoA + Fatty acid (iso-C16:0) <-> AMP + fa6coa,Iso-C16:0 CoA Isohexadecanoyl-CoA + Diphosphate | cytosol | 6.2.1.3 | g.405.peg.158 | -
fatty-acid--CoA ligase (ISO17) | ATP + CoA + Fatty acid (Iso-C17:0) <-> AMP + fa11coa, Iso-C17:0 CoA Isoheptadecanoyl-CoA + Diphosphate | cytosol | 6.2.1.3 | g.405.peg.158 | -
3-hydroxyacyl-CoA dehydrogenase (acetoacetyl-CoA) | Acetoacetyl-CoA + H+ + NADH <-> (S)-3-hydroxybutanoyl-CoA(4-) + NAD+ | cytosol | 1.1.1.35 | ((g.405.peg.327 or g.405.peg.727 or g.405.peg.123) and unknown gene) or (g.405.peg.327 or g.405.peg.727 or g.405.peg.123) | -
3-hydroxyacyl-CoA dehydrogenase (3-oxohexanoyl-CoA) | 3-Oxohexanoyl-CoA + H+ + NADH <-> (S)-3-Hydroxyhexanoyl-CoA + NAD+ | cytosol | 1.1.1.35 | (unknown gene and (g.405.peg.727 or g.405.peg.123 or g.405.peg.327)) or (g.405.peg.123 or g.405.peg.727 or g.405.peg.327) | -
3-hydroxyacyl-CoA dehydrogenase (3-oxooctanoyl-CoA) | 3-Oxooctanoyl-CoA + H+ + NADH <-> (S)-3-Hydroxyoctanoyl-CoA + NAD+ | cytosol | 1.1.1.35 | (unknown gene and (g.405.peg.327 or g.405.peg.727 or g.405.peg.123)) or (g.405.peg.727 or g.405.peg.123 or g.405.peg.327) | -
3-hydroxyacyl-CoA dehydrogenase (3-oxodecanoyl-CoA) | 3-Oxodecanoyl-CoA + H+ + NADH <-> (S)-3-Hydroxydecanoyl-CoA + NAD+ | cytosol | 1.1.1.35 | (unknown gene and (g.405.peg.123 or g.405.peg.727 or g.405.peg.327)) or (g.405.peg.327 or g.405.peg.123 or g.405.peg.727) | -
3-hydroxyacyl-CoA dehydrogenase (3-oxododecanoyl-CoA) | 3-Oxododecanoyl-CoA + H+ + NADH <-> (S)-3-Hydroxydodecanoyl-CoA + NAD+ | cytosol | 1.1.1.35 | (unknown gene and (g.405.peg.327 or g.405.peg.123 or g.405.peg.727)) or (g.405.peg.327 or g.405.peg.123 or g.405.peg.727) | -
3-hydroxyacyl-CoA dehydrogenase (3-oxotetradecanoyl-CoA) | 3-Oxotetradecanoyl-CoA + H+ + NADH <-> (S)-3-Hydroxytetradecanoyl-CoA + NAD+ | cytosol | 1.1.1.35 | ((g.405.peg.327 or g.405.peg.727 or g.405.peg.123) and unknown gene) or (g.405.peg.727 or g.405.peg.123 or g.405.peg.327) | -
3-hydroxyacyl-CoA dehydrogenase (3-oxohexadecanoyl-CoA) | 3-oxopalmitoyl-CoA(4-) + H+ + NADH <-> (S)-3-Hydroxyhexadecanoyl-CoA + NAD+ | cytosol | 1.1.1.35 | ((g.405.peg.327 or g.405.peg.123 or g.405.peg.727) and unknown gene) or (g.405.peg.327 or g.405.peg.123 or g.405.peg.727) | -
3-hydroxyacyl-CoA dehydrogenase (2-Methylacetoacetyl-CoA) | (2S,3S)-3-hydroxy-2-methylbutanoyl-CoA(4-) + NAD+ <-> 2-methylacetoacetyl-CoA(4-) + H+ + NADH | cytosol | 1.1.1.35 | (unknown gene and (g.405.peg.327 or g.405.peg.123 or g.405.peg.727)) or (g.405.peg.327 or g.405.peg.123 or g.405.peg.727) | -
3-hydroxyadipyl-CoA dehydrogenase (NADH) | (3S)-3-Hydroxyadipyl-CoA + NAD+ -> H+ + NADH + 3-Oxoadipyl-CoA | cytosol | 1.1.1.35 | ((g.405.peg.727 or g.405.peg.123 or g.405.peg.327) and unknown gene) or (g.405.peg.327 or g.405.peg.727 or g.405.peg.123) | -
beta-ketoacyl-ACP synthase | Acetyl-ACP + H+ + Malonyl-[acyl-carrier protein] -> acyl carrier protein + Acetoacetyl-ACP + CO2 | cytosol | 2.3.1.41 | g.405.peg.826 and g.405.peg.285 | -
3-oxoacyl-[acyl-carrier-protein] reductase (n-C4:0) | Acetoacetyl-ACP + H+ + NADPH <-> (3R)-3-Hydroxyacyl-[acyl-carrier protein] + NADP+ | cytosol | 1.1.1.100 | g.405.peg.1716 or g.405.peg.65 | -
3-hydroxyacyl-[acyl-carrier-protein] dehydratase (n-C4:0) | (3R)-3-Hydroxyacyl-[acyl-carrier protein] -> But-2-enoyl-[acyl-carrier protein] + H2O | cytosol | 4.2.1.59 | - | -
enoyl-[acyl-carrier-protein] reductase (NADH) (n-C4:0) | But-2-enoyl-[acyl-carrier protein] + H+ + NADH -> Butyryl-ACP (n-C4:0ACP) + NAD+ | cytosol | 1.3.1.9 | - | -
3-oxoacyl-[acyl-carrier-protein] synthase (n-C6:0) | Butyryl-ACP (n-C4:0ACP) + H+ + Malonyl-[acyl-carrier protein] -> 3-Oxohexanoyl-[acyl-carrier protein] + acyl carrier protein + CO2 | cytosol | 2.3.1.41 | g.405.peg.826 and g.405.peg.285 | -
3-oxoacyl-[acyl-carrier-protein] reductase (n-C6:0) | 3-Oxohexanoyl-[acyl-carrier protein] + H+ + NADPH <-> (R)-3-Hydroxyhexanoyl-[acyl-carrier protein] + NADP+ | cytosol | 1.1.1.100 | g.405.peg.1716 or g.405.peg.65 | -
3-hydroxyacyl-[acyl-carrier-protein] dehydratase (n-C6:0) | (R)-3-Hydroxyhexanoyl-[acyl-carrier protein] -> H2O + trans-Hex-2-enoyl-[acyl-carrier protein] | cytosol | 4.2.1.59 | - | -
enoyl-[acyl-carrier-protein] reductase (NADH) (n-C6:0) | H+ + NADH + trans-Hex-2-enoyl-[acyl-carrier protein] -> Hexanoyl-ACP (n-C6:0ACP) + NAD+ | cytosol | 1.3.1.9 | - | -
3-oxoacyl-[acyl-carrier-protein] synthase (n-C8:0) | H+ + Hexanoyl-ACP (n-C6:0ACP) + Malonyl-[acyl-carrier protein] -> 3-Oxooctanoyl-[acyl-carrier protein] + acyl carrier protein + CO2 | cytosol | 2.3.1.41 | g.405.peg.826 and g.405.peg.285 | -
3-oxoacyl-[acyl-carrier-protein] reductase (n-C8:0) | 3-Oxooctanoyl-[acyl-carrier protein] + H+ + NADPH <-> (R)-3-Hydroxyoctanoyl-[acyl-carrier protein] + NADP+ | cytosol | 1.1.1.100 | g.405.peg.65 or g.405.peg.1716 | -
3-hydroxyacyl-[acyl-carrier-protein] dehydratase (n-C8:0) | (R)-3-Hydroxyoctanoyl-[acyl-carrier protein] -> H2O + trans-Oct-2-enoyl-[acyl-carrier protein] | cytosol | 4.2.1.59 | - | -
enoyl-[acyl-carrier-protein] reductase (NADH) (n-C8:0) | H+ + NADH + trans-Oct-2-enoyl-[acyl-carrier protein] -> NAD+ + Octanoyl-ACP (n-C8:0ACP) | cytosol | 1.3.1.9 | - | -
3-oxoacyl-[acyl-carrier-protein] synthase (n-C10:0) | H+ + Malonyl-[acyl-carrier protein] + Octanoyl-ACP (n-C8:0ACP) -> 3-Oxodecanoyl-[acyl-carrier protein] + acyl carrier protein + CO2 | cytosol | 2.3.1.41 | g.405.peg.826 and g.405.peg.285 | -
3-oxoacyl-[acyl-carrier-protein] reductase (n-C10:0) | 3-Oxodecanoyl-[acyl-carrier protein] + H+ + NADPH <-> (R)-3-Hydroxydecanoyl-[acyl-carrier protein] + NADP+ | cytosol | 1.1.1.100 | g.405.peg.65 or g.405.peg.1716 | -
3-hydroxyacyl-[acyl-carrier-protein] dehydratase (n-C10:0) | (R)-3-Hydroxydecanoyl-[acyl-carrier protein] -> H2O + trans-Dec-2-enoyl-[acyl-carrier protein] | cytosol | 4.2.1.59 | - | -
enoyl-[acyl-carrier-protein] reductase (NADH) (n-C10:0) | H+ + NADH + trans-Dec-2-enoyl-[acyl-carrier protein] -> Decanoyl-ACP (n-C10:0ACP) + NAD+ | cytosol | 1.3.1.9 | - | -
3-oxoacyl-[acyl-carrier-protein] synthase (n-C12:0) | Decanoyl-ACP (n-C10:0ACP) + H+ + Malonyl-[acyl-carrier protein] -> 3-Oxododecanoyl-[acyl-carrier protein] + acyl carrier protein + CO2 | cytosol | 2.3.1.41 | g.405.peg.285 and g.405.peg.826 | -
3-oxoacyl-[acyl-carrier-protein] reductase (n-C12:0) | 3-Oxododecanoyl-[acyl-carrier protein] + H+ + NADPH <-> (R)-3-Hydroxydodecanoyl-[acyl-carrier protein] + NADP+ | cytosol | 1.1.1.100 | g.405.peg.1716 or g.405.peg.65 | -
3-hydroxyacyl-[acyl-carrier-protein] dehydratase (n-C12:0) | (R)-3-Hydroxydodecanoyl-[acyl-carrier protein] -> H2O + trans-Dodec-2-enoyl-[acyl-carrier protein] | cytosol | 4.2.1.59 | - | -
enoyl-[acyl-carrier-protein] reductase (NADH) (n-C12:0) | H+ + NADH + trans-Dodec-2-enoyl-[acyl-carrier protein] -> Dodecanoyl-ACP (n-C12:0ACP) + NAD+ | cytosol | 1.3.1.9 | - | -
3-oxoacyl-[acyl-carrier-protein] synthase (n-C14:0) | Dodecanoyl-ACP (n-C12:0ACP) + H+ + Malonyl-[acyl-carrier protein] -> 3-Oxotetradecanoyl-[acyl-carrier protein] + acyl carrier protein + CO2 | cytosol | 2.3.1.41 | g.405.peg.285 and g.405.peg.826 | -
3-oxoacyl-[acyl-carrier-protein] reductase (n-C14:0) | 3-Oxotetradecanoyl-[acyl-carrier protein] + H+ + NADPH <-> (R)-3-Hydroxytetradecanoyl-[acyl-carrier protein] + NADP+ | cytosol | 1.1.1.100 | g.405.peg.65 or g.405.peg.1716 | -
3-hydroxyacyl-[acyl-carrier-protein] dehydratase (n-C14:0) | (R)-3-Hydroxytetradecanoyl-[acyl-carrier protein] -> H2O + trans-Tetradec-2-enoyl-[acyl-carrier protein] | cytosol | 4.2.1.59 | - | -
enoyl-[acyl-carrier-protein] reductase (NADH) (n-C14:0) | H+ + NADH + trans-Tetradec-2-enoyl-[acyl-carrier protein] -> Myristoyl-ACP (n-C14:0ACP) + NAD+ | cytosol | 1.3.1.9 | - | -
3-oxoacyl-[acyl-carrier-protein] synthase (n-C16:0) | H+ + Malonyl-[acyl-carrier protein] + Myristoyl-ACP (n-C14:0ACP) -> 3-Oxohexadecanoyl-[acyl-carrier protein] + acyl carrier protein + CO2 | cytosol | 2.3.1.41 | g.405.peg.826 and g.405.peg.285 | -
3-oxoacyl-[acyl-carrier-protein] reductase (n-C16:0) | 3-Oxohexadecanoyl-[acyl-carrier protein] + H+ + NADPH <-> R-3-hydroxypalmitoyl-[acyl-carrier protein] + NADP+ | cytosol | 1.1.1.100 | g.405.peg.65 or g.405.peg.1716 | -
3-hydroxyacyl-[acyl-carrier-protein] dehydratase (n-C16:0) | R-3-hydroxypalmitoyl-[acyl-carrier protein] -> H2O + trans-Hexadec-2-enoyl-[acyl-carrier protein] | cytosol | 4.2.1.59 | - | -
enoyl-[acyl-carrier-protein] reductase (NADH) (n-C16:0) | H+ + NADH + trans-Hexadec-2-enoyl-[acyl-carrier protein] -> NAD+ + Palmitoyl-ACP (n-C16:0ACP) | cytosol | 1.3.1.9 | - | -
3-oxoacyl-[acyl-carrier-protein] synthase (n-C18:0) | H+ + Malonyl-[acyl-carrier protein] + Palmitoyl-ACP (n-C16:0ACP) -> 3-Oxooctadecanoyl-[acyl-carrier protein] + acyl carrier protein + CO2 | cytosol | 2.3.1.41 | g.405.peg.285 and g.405.peg.826 | -
3-oxoacyl-[acyl-carrier-protein] reductase (n-C18:0) | 3-Oxooctadecanoyl-[acyl-carrier protein] + H+ + NADPH <-> (R)-3-Hydroxyoctadecanoyl-[acyl-carrier protein] + NADP+ | cytosol | 1.1.1.100 | g.405.peg.65 or g.405.peg.1716 | -
3-hydroxyacyl-[acyl-carrier-protein] dehydratase (n-C18:0) | (R)-3-Hydroxyoctadecanoyl-[acyl-carrier protein] -> H2O + trans-octadec-2-enoyl-[acyl-carrier protein] | cytosol | 4.2.1.59 | - | -
enoyl-[acyl-carrier-protein] reductase (NADH) (n-C18:0) | H+ + NADH + trans-octadec-2-enoyl-[acyl-carrier protein] -> NAD+ + Octadecanoyl-ACP (n-C18:0ACP) | cytosol | 1.3.1.9 | - | -

Genes: g.405.peg.65, g.405.peg.1716, g.405.peg.826, g.405.peg.285, g.405.peg.158, g.405.peg.327, g.405.peg.727, g.405.peg.123

Subsystem: Fatty acid synthesis